# Carbohydrate metabolism > gluconeogenesis > phosphoenolpyruvate carboxykinase

Organism: Calamus simplicifolius
Source: MapMan bin assignment (PLAZA 5.0)

Genes assigned to this bin (2):
- CALSI_Maker00037301
- CALSI_Maker00010035

Identifier: 3.10.1
Parent bin: Carbohydrate metabolism > gluconeogenesis
